Pathway: Oxidative phosphorylation - Arthrobacter caoxuetaonis
KEGG pathway acao00190
Organism: Arthrobacter caoxuetaonis (Prokaryotes > Bacteria > Actinomycetota > Arthrobacter)
Genes are placed on KEGG's reference pathway by orthology. The organism may not use every step.
Class: Metabolism > Energy metabolism

Reactions:
Succinate + Quinone => Fumarate + Hydroquinone. Quinone + Succinate <=> Hydroquinone + Fumarate (R02164, EC 1.3.5.1). Catalysed by succinate dehydrogenase flavoprotein subunit: sdhA (NF551_04475); succinate dehydrogenase iron-sulfur subunit: NF551_04470; succinate dehydrogenase cytochrome b subunit: sdhC (NF551_04485); succinate dehydrogenase membrane anchor subunit: NF551_04480.

Other genes on the map:
NF551_04570: FAD-dependent oxidoreductase [K03885; EC 1.6.5.9]
NF551_07320: FAD-dependent oxidoreductase [K03885; EC 1.6.5.9]
NF551_08840: Rieske 2Fe-2S domain-containing protein [K03890; EC 7.1.1.8]
NF551_08845: cytochrome bc complex cytochrome b subunit [K03891; EC 7.1.1.8]
NF551_08835: cytochrome c [K03889; EC 7.1.1.8]
NF551_08365: heme o synthase [K02257; EC 2.5.1.141]
NF551_08860: cytochrome c oxidase subunit 4 [K27109; EC 7.1.1.9]
NF551_08830: heme-copper oxidase subunit III [K02276; EC 7.1.1.9]
ctaD (NF551_02105): cytochrome c oxidase subunit I [K02274; EC 7.1.1.9]
ctaD (NF551_08865): cytochrome c oxidase subunit I [K02274; EC 7.1.1.9]
coxB (NF551_08870): cytochrome c oxidase subunit II [K02275; EC 7.1.1.9]
NF551_08370: COX15/CtaA family protein [K02259; EC 1.17.99.9]
NF551_07045: cytochrome ubiquinol oxidase subunit I [K00425; EC 7.1.1.7]
cydB (NF551_07050): cytochrome d ubiquinol oxidase subunit II [K00426; EC 7.1.1.7]
atpA (NF551_11110): F0F1 ATP synthase subunit alpha [K02111; EC 7.1.2.2, 7.2.2.1]
atpD (NF551_11100): F0F1 ATP synthase subunit beta [K02112; EC 7.1.2.2, 7.2.2.1]
NF551_11105: F0F1 ATP synthase subunit gamma [K02115]
NF551_11115: F0F1 ATP synthase subunit delta [K02113]
NF551_11095: F0F1 ATP synthase subunit epsilon [K02114]
atpB (NF551_11130): F0F1 ATP synthase subunit A [K02108]
NF551_11120: F0F1 ATP synthase subunit B [K02109]
atpE (NF551_11125): ATP synthase F0 subunit C [K02110]
NF551_07385: V-type ATP synthase subunit A [K02117; EC 7.1.2.2, 7.2.2.1]
NF551_07380: V-type ATP synthase subunit B [K02118]
NF551_07375: V-type ATP synthase subunit D [K02120]
NF551_07400: ATP synthase subunit C [K02124]
NF551_00430: inorganic diphosphatase [K01507; EC 3.6.1.1]
NF551_13010: RNA degradosome polyphosphate kinase [K00937; EC 2.7.4.1]
ppk2 (NF551_03270): polyphosphate kinase 2 [K22468; EC 2.7.4.34]

Modules complete in this genome:
Succinate dehydrogenase, prokaryotes (M00149)
Cytochrome bc1 complex respiratory unit (M00151)
Cytochrome c oxidase, prokaryotes (M00155)
F-type ATPase, prokaryotes and chloroplasts (M00157)
